Alternate Carbon Metabolism in Mycobacterium bacteremicum DSM 45578
Subsystem of EMBL GEMs Mycobacterium bacteremicum DSM 45578, a genome-scale metabolic model of Mycobacterium bacteremicum DSM 45578. It holds 83 reactions and 97 genes.
The model file names no subsystems; reactions are grouped by the subsystem or pathway that their identifiers have in BiGG, VMH, KEGG or MetaCyc, so a group may be only a fragment of its pathway.

1. 2hh24dd hydratase (2HH24DDH1)
   H2O + 2-Hydroxyhepta-2-4-dienedioate -> 2,4-Dihydroxyhept-2-enedioate  (cytosol)
   Genes: WP_083062358.1

2. 2,4-dihydroxyhept-2-ene-1,7-dioic acid aldolase (DHEDAA), EC 4.1.2.52
   2,4-Dihydroxyhept-2-enedioate -> Pyruvate + Succinic semialdehyde  (cytosol)
   Genes: WP_083061699.1 or (WP_083061196.1 and WP_083061699.1)

3. Methylisocitrate lyase (MCITL2), EC 4.1.3.30
   Methylisocitrate <-> Pyruvate + Succinate  (cytosol)
   Genes: WP_083056170.1

4. Propanoyl-CoA: succinate CoA-transferase (PPCSCT), EC 2.8.3.1
   Propanoyl-CoA + Succinate -> Propionate (n-C3:0) + Succinyl-CoA  (cytosol)
   Genes: WP_083061208.1

5. Acetate-CoA ligase (ADP-forming) (ACCOAL), EC 6.2.1.13
   ATP + CoA + Propionate (n-C3:0) -> ADP + Phosphate + Propanoyl-CoA  (cytosol)
   Genes: WP_083058446.1

6. 2-methylcitrate synthase (MCITS), EC 2.3.3.5
   H2O + Oxaloacetate + Propanoyl-CoA -> 2-Methylcitrate + CoA + H+  (cytosol)

7. Methylmalonyl-CoA mutase (MMM2), EC 5.4.99.2
   Succinyl-CoA -> (R)-Methylmalonyl-CoA  (cytosol)
   Genes: (WP_083054567.1 and WP_083054569.1) or (WP_083057656.1 and WP_083057658.1)

8. Methylmalonyl-CoA epimerase (MME), EC 5.1.99.1
   (R)-Methylmalonyl-CoA <-> (S)-Methylmalonyl-CoA  (cytosol)
   Genes: WP_083057581.1 or WP_083059356.1

9. 3-hydroxycinnamate hydroxylase (3HCINNMH), EC 1.14.13.127
   3-hydroxycinnamic acid + H+ + NADH + O2 -> 2,3-dihydroxicinnamic acid + H2O + NAD+  (cytosol)
   Genes: WP_083057678.1

10. 2,3-dihydroxycinnamate 1,2-dioxygenase (DHCINDO), EC 1.13.11.16
   2,3-dihydroxicinnamic acid + O2 -> H+ + 2-hydroxy-6-ketononatrienedioate  (cytosol)
   Genes: WP_083057680.1

11. 2-hydroxy-6-ketononotrienedioate hydrolase (HKNTDH), EC 3.7.1.14
   H2O + 2-hydroxy-6-ketononatrienedioate -> Fumarate + H+ + 2-Oxopent-4-enoate  (cytosol)
   Genes: WP_083058460.1

12. 2-oxopent-4-enoate hydratase (OP4ENH), EC 4.2.1.80
   H2O + 2-Oxopent-4-enoate -> 4-Hydroxy-2-oxopentanoate  (cytosol)
   Genes: WP_083062358.1

13. 4-hydroxy-2-oxopentanoate aldolase (HOPNTAL), EC 4.1.3.39
   4-Hydroxy-2-oxopentanoate -> Acetaldehyde + Pyruvate  (cytosol)
   Genes: WP_083062357.1

14. Aldehyde dehydrogenase (acetaldehyde, NAD) (ALDD2x), EC 1.2.1.5
   Acetaldehyde + H2O + NAD+ -> Acetate + 2 H+ + NADH  (cytosol)
   Genes: WP_083055616.1 or WP_083058605.1 or WP_083059094.1 or WP_083060567.1 or WP_083061447.1 or WP_083061532.1 or (WP_083057477.1 and WP_083059459.1)

15. Aldehyde dehydrogenase (acetaldehyde, NADP) (ALDD2y), EC 1.2.1.5
   Acetaldehyde + H2O + NADP+ -> Acetate + 2 H+ + NADPH  (cytosol)
   Genes: WP_083055616.1

16. 3-(3-hydroxy-phenyl)propionate hydroxylase (3HPPPNH), EC 1.14.13.127
   3-(3-hydroxy-phenyl)propionate + H+ + NADH + O2 -> 3-(2,3-Dihydroxyphenyl)propanoate + H2O + NAD+  (cytosol)
   Genes: WP_083057678.1

17. 2,3-dihydroxypheylpropionate 1,2-dioxygenase (HPPPNDO), EC 1.13.11.16
   3-(2,3-Dihydroxyphenyl)propanoate + O2 -> H+ + 2-Hydroxy-6-oxonona-2,4-diene-1,9-dioate  (cytosol)
   Genes: WP_083057680.1

18. 2-hydroxy-6-ketonona-2,4-dienedioic acid hydrolase (HKNDDH), EC 3.7.1.14
   H2O + 2-Hydroxy-6-oxonona-2,4-diene-1,9-dioate -> H+ + 2-Oxopent-4-enoate + Succinate  (cytosol)
   Genes: WP_083058460.1

19. 5-dehydro-D-gluconate reductase (5DGLCNR), EC 1.1.1.69
   5-Dehydro-D-gluconate + H+ + NADPH <-> D-Gluconate + NADP+  (cytosol)
   Genes: WP_083059043.1

20. Gluconokinase (GNK), EC 2.7.1.12
   ATP + D-Gluconate -> 6-Phospho-D-gluconate + ADP + H+  (cytosol)
   Genes: WP_083054856.1

21. N-acetylglucosamine-6-phosphate deacetylase (AGDC), EC 3.5.1.25
   N-Acetyl-D-glucosamine 6-phosphate + H2O -> Acetate + D-Glucosamine 6-phosphate  (cytosol)
   Genes: WP_083061599.1

22. Glucosamine-6-phosphate deaminase (G6PDA), EC 3.5.99.6
   D-Glucosamine 6-phosphate + H2O -> D-Fructose 6-phosphate + Ammonium  (cytosol)
   Genes: WP_083061600.1

23. Mannose-6-phosphate isomerase (MAN6PI), EC 5.3.1.8
   D-Mannose 6-phosphate <-> D-Fructose 6-phosphate  (cytosol)
   Genes: WP_083056512.1 or WP_083057394.1

24. Alcohol dehydrogenase (methanol) (ALCD1), EC 1.1.1.244
   Methanol + NAD+ <-> Formaldehyde + H+ + NADH  (cytosol)
   Genes: WP_083061510.1

25. Alcohol dehydrogenase (glycerol) (ALCD19), EC 1.1.1.72
   D-Glyceraldehyde + H+ + NADH <-> Glycerol + NAD+  (cytosol)
   Genes: WP_083058409.1 or WP_083059472.1 or WP_083061507.1

26. Glycerol kinase (GLYK), EC 2.7.1.30
   ATP + Glycerol -> ADP + Glycerol 3-phosphate + H+  (cytosol)
   Genes: WP_083055617.1

27. Alcohol dehydrogenase (butanol) (ALCD4), EC 1.1.1, 1.1.1.-
   NAD+ + Butanol <-> Butanal + H+ + NADH  (cytosol)
   Genes: WP_083061507.1 or WP_083061510.1

28. Aldehyde dehydrogenase (butanal, NAD) (ALDD4)
   Butanal + H2O + NAD+ -> Butyrate (n-C4:0) + 2 H+ + NADH  (cytosol)
   Genes: WP_083061532.1

29. Aldehyde dehydrogenase (phenylacetaldehyde, NAD) (ALDD19xr), EC 1.2.1.5
   H2O + NAD+ + Phenylacetaldehyde <-> 2 H+ + NADH + Phenylacetic acid  (cytosol)
   Genes: WP_083057753.1 or WP_083061532.1 or WP_083061676.1

30. L-arabinose isomerase (ARAI), EC 5.3.1.4
   L-Arabinose <-> L-Ribulose  (cytosol)
   Genes: WP_083059145.1

31. L-ribulokinase (L-ribulose) (RBK_L1), EC 2.7.1.16
   ATP + L-Ribulose -> ADP + H+ + L-Ribulose 5-phosphate  (cytosol)
   Genes: WP_083054498.1 or WP_083059149.1

32. L-ribulose-phosphate 4-epimerase (RBP4E), EC 5.1.3.4
   L-Ribulose 5-phosphate <-> D-Xylulose 5-phosphate  (cytosol)
   Genes: WP_083059147.1

33. Arginine deiminase (ARGDr), EC 3.5.3.6
   L-Arginine + H2O -> L-Citrulline + Ammonium  (cytosol)
   Genes: WP_083055529.1 or WP_083058266.1

34. 3,5-cyclic-nucleotide phosphodiesterase (CDGUNPD)
   H2O + Cyclic diguanosine monophosphate -> H+ + 5-Phosphoguanylyl(3->5)guanosine  (cytosol)
   Genes: WP_083054942.1 or WP_083056987.1 or WP_083059601.1 or WP_083059831.1 or WP_083062004.1 or WP_083062063.1

35. Formyl-CoA Transferase (FORCT), EC 2.8.3.16
   Formyl-CoA + Oxalate <-> Formate + Oxalyl-CoA  (cytosol)
   Genes: WP_083057939.1 or WP_083059177.1

36. Fructose-1-phosphate kinase (FRUK), EC 2.7.1.56
   ATP + D-Fructose 1-phosphate -> ADP + D-Fructose 1,6-bisphosphate + H+  (cytosol)
   Genes: WP_083061453.1

37. Galactokinase (GALKr), EC 2.7.1.6
   ATP + D-Galactose <-> ADP + Alpha-D-Galactose 1-phosphate + H+  (cytosol)
   Genes: WP_083059155.1

38. Glucarate dehydratase (GLCRD), EC 4.2.1.40
   D-Glucarate -> 5-Dehydro-4-deoxy-D-glucarate + H2O  (cytosol)
   Genes: WP_083058574.1 or WP_083058601.1

39. 5-dehydro-4-deoxyglucarate aldolase (GLCRAL), EC 4.1.2.20
   5-Dehydro-4-deoxy-D-glucarate -> 2-Hydroxy-3-oxopropanoate + Pyruvate  (cytosol)
   Genes: WP_083061699.1

40. Hydroxypyruvate isomerase (HPYRI), EC 5.3.1.22
   Hydroxypyruvate <-> 2-Hydroxy-3-oxopropanoate  (cytosol)
   Genes: WP_083057160.1

41. Tartronate semialdehyde reductase (TRSARr), EC 1.1.1.60
   2-Hydroxy-3-oxopropanoate + H+ + NADH <-> (R)-Glycerate + NAD+  (cytosol)
   Genes: WP_083057760.1 or WP_083057761.1 or WP_083059454.1

42. Galactitol-1-phosphate dehydrogenase (GLTPD), EC 1.1.1.251, 1.1.1.
   Galactitol 1-phosphate + NAD+ <-> H+ + NADH + D-Tagatose 6-phosphate  (cytosol)
   Genes: WP_083059646.1

43. Phosphofructokinase (PFK_2), EC 2.7.1.56
   ATP + D-Tagatose 6-phosphate -> ADP + H+ + D-Tagatose 1,6-biphosphate  (cytosol)
   Genes: WP_083061453.1

44. Tagatose-bisphosphate aldolase (TGBPA), EC 4.1.2.40
   D-Tagatose 1,6-biphosphate <-> Dihydroxyacetone phosphate + Glyceraldehyde 3-phosphate  (cytosol)

45. Rhamnulose-1-phosphate aldolase (RMPA), EC 4.1.2.19
   L-Rhamnulose 1-phosphate <-> Dihydroxyacetone phosphate + L-Lactaldehyde  (cytosol)

46. Lactaldehyde dehydrogenase (LCADi), EC 1.2.1.22
   H2O + L-Lactaldehyde + NAD+ -> 2 H+ + L-Lactate + NADH  (cytosol)
   Genes: WP_083055616.1 or WP_083059472.1 or WP_083060567.1 or WP_083061532.1

47. Lacaldehyde reductase (S-propane-1,2-diol forming) (LCARS), EC 1.1.1.77
   H+ + L-Lactaldehyde + NADH <-> (S)-Propane-1,2-diol + NAD+  (cytosol)
   Genes: WP_083059094.1

48. Propanediol dehydratase (PPDD), EC 4.2.1.28
   (S)-Propane-1,2-diol -> H2O + Propanal  (cytosol)
   Genes: WP_083055622.1 and WP_083055623.1 and WP_083055624.1

49. Aldehyde dehydrogenase (propanal, NADP) (ALDD3y)
   H2O + NADP+ + Propanal -> 2 H+ + NADPH + Propionate (n-C3:0)  (cytosol)
   Genes: WP_083055616.1

50. Hydroxypyruvate reductase (NADH) (HPYRRx), EC 1.1.1.81
   H+ + Hydroxypyruvate + NADH -> (R)-Glycerate + NAD+  (cytosol)
   Genes: WP_083056609.1 or WP_083058591.1

51. Hydroxypyruvate reductase (NADPH) (HPYRRy), EC 1.1.1.81
   H+ + Hydroxypyruvate + NADPH -> (R)-Glycerate + NADP+  (cytosol)
   Genes: WP_083058591.1

52. Ketoinositol reductase (INOSR)
   Myo-Inositol + NADP+ <-> H+ + NADPH + 2-Inosose  (cytosol)
   Genes: WP_083056010.1 or WP_083062321.1

53. Phosphoglycolate phosphatase (PGLYCP), EC 3.1.3.18
   2-Phosphoglycolate + H2O -> Glycolate + Phosphate  (cytosol)
   Genes: WP_083055251.1 or WP_083055769.1 or WP_083057209.1

54. Glycolate oxidase (GLYCTO2)
   Glycolate + Ubiquinone-8 -> Glyoxylate + Ubiquinol-8  (cytosol)
   Genes: WP_083060420.1

55. Glycolate oxidase (GLYCTO3)
   Glycolate + Menaquinone 8 -> Glyoxylate + Menaquinol 8  (cytosol)
   Genes: WP_083060420.1

56. Glycolate oxidase (GLYCTO4)
   2-Demethylmenaquinone 8 + Glycolate -> 2-Demethylmenaquinol 8 + Glyoxylate  (cytosol)
   Genes: WP_083060420.1

57. Phosphomannomutase (PMANM), EC 5.4.2.8
   D-Mannose 1-phosphate <-> D-Mannose 6-phosphate  (cytosol)
   Genes: WP_083055630.1 or WP_083057397.1 or WP_083058767.1

58. Mannose 6-phosphate phosphatase (MN6PP)
   H2O + D-Mannose 6-phosphate -> D-Mannose + Phosphate  (cytosol)
   Genes: WP_083061306.1

59. Phosphopentomutase 2 (deoxyribose) (PPM2), EC 5.4.2.7
   2-Deoxy-D-ribose 1-phosphate <-> 2-Deoxy-D-ribose 5-phosphate  (cytosol)

60. Deoxyribose-phosphate aldolase (DRPA), EC 4.1.2.4
   2-Deoxy-D-ribose 5-phosphate -> Acetaldehyde + Glyceraldehyde 3-phosphate  (cytosol)
   Genes: WP_083059639.1

61. Ribokinase (RBK), EC 2.7.1.15
   ATP + D-Ribose -> ADP + H+ + Alpha-D-Ribose 5-phosphate  (cytosol)
   Genes: WP_083055960.1

62. L-rhamnose isomerase (RMI), EC 5.3.1.14
   L-Rhamnose <-> L-Rhamnulose  (cytosol)
   Genes: WP_083056369.1

63. Rhamnulokinase (RMK), EC 2.7.1.5
   ATP + L-Rhamnulose -> ADP + H+ + L-Rhamnulose 1-phosphate  (cytosol)
   Genes: WP_083056365.1

64. Taurine dioxygenase (TAUDO), EC 1.14.11.17
   2-Oxoglutarate + O2 + Taurine -> Aminoacetaldehyde + CO2 + H+ + Sulfite + Succinate  (cytosol)
   Genes: WP_083060921.1

65. UDPglucose 4-epimerase (UDPG4E), EC 5.1.3.2
   UDPglucose <-> UDPgalactose  (cytosol)
   Genes: WP_083055355.1 or WP_083057705.1 or WP_083058357.1 or WP_083058623.1 or WP_083059542.1 or WP_083061857.1

66. 3-methyl-2-oxopentanoate dehydrogenase (ferredoxin) (VOR3b)
   (S)-3-Methyl-2-oxopentanoate + CoA + Ferredoxin (oxidized form 4:2) <-> CO2 + H+ + 2-Methylbutanoyl-CoA + Ferredoxin (reduced form 4:2)  (cytosol)

67. Xylose isomerase (XYLI1), EC 5.3.1.5
   D-Xylose <-> D-Xylulose  (cytosol)
   Genes: WP_083058442.1

68. Xylulokinase (XYLK), EC 2.7.1.17
   ATP + D-Xylulose -> ADP + H+ + D-Xylulose 5-phosphate  (cytosol)
   Genes: WP_083054498.1 or WP_083058444.1

69. L-xylulokinase (XYLK2), EC 2.7.1.53
   ATP + L-Xylulose -> ADP + H+ + L-Xylulose 5-phosphate  (cytosol)

70. L-xylulose 5-phosphate 3-epimerase (X5PL3E), EC 5.1.3.22
   L-Xylulose 5-phosphate -> L-Ribulose 5-phosphate  (cytosol)
   Genes: WP_083056324.1

71. Amylomaltase (maltotriose) (AMALT1), EC 2.4.1.25
   Maltose + Maltotriose -> D-Glucose + Maltotetraose  (cytosol)
   Genes: WP_083060724.1

72. Xylose isomerase (XYLI2), EC 5.3.1.5
   D-Glucose <-> D-Fructose  (cytosol)
   Genes: WP_083058442.1

73. Amylomaltase (maltotetraose) (AMALT2), EC 2.4.1.25
   Maltose + Maltotetraose -> D-Glucose + Maltopentaose  (cytosol)
   Genes: WP_083060724.1

74. Amylomaltase (maltopentaose) (AMALT3), EC 2.4.1.25
   Maltose + Maltopentaose -> D-Glucose + Maltohexaose  (cytosol)
   Genes: WP_083060724.1

75. Amylomaltase (maltohexaose) (AMALT4), EC 2.4.1.25
   Maltose + Maltohexaose -> D-Glucose + Maltoheptaose  (cytosol)
   Genes: WP_083060724.1

76. Maltodextrin phosphorylase (maltopentaose) (MLTP1), EC 2.4.1.1
   Maltopentaose + Phosphate <-> D-Glucose 1-phosphate + Maltotetraose  (cytosol)

77. Phosphoglucomutase (PGMT), EC 5.4.2.5
   D-Glucose 1-phosphate <-> D-Glucose 6-phosphate  (cytosol)
   Genes: WP_083056240.1 or WP_083061617.1

78. Alpha,alpha-trehalose-phosphate synthase (UDP-forming) (TRE6PS), EC 2.4.1.15
   D-Glucose 6-phosphate + UDPglucose -> H+ + Alpha,alpha'-Trehalose 6-phosphate + UDP  (cytosol)
   Genes: WP_083059517.1

79. Trehalose-6-phosphate hydrolase (TRE6PH), EC 3.2.1.93
   H2O + Alpha,alpha'-Trehalose 6-phosphate -> D-Glucose 6-phosphate + D-Glucose  (cytosol)
   Genes: WP_083057587.1

80. Trehalose-phosphatase (TRE6PP), EC 3.1.3.12
   H2O + Alpha,alpha'-Trehalose 6-phosphate -> Phosphate + Trehalose  (cytosol)
   Genes: WP_083058469.1

81. Maltose trehalose isomerase (MTI), EC 5.4.99.16
   Trehalose <-> Maltose  (cytosol)
   Genes: WP_083061767.1

82. Maltodextrin glucosidase (maltotetraose) (MLTG2)
   H2O + Maltotetraose -> D-Glucose + Maltotriose  (cytosol)
   Genes: WP_083061126.1

83. Maltodextrin glucosidase (maltotriose) (MLTG1), EC 3.2.1.20
   H2O + Maltotriose -> D-Glucose + Maltose  (cytosol)
   Genes: WP_083061126.1

Genes: WP_083062358.1, WP_083057678.1, WP_083059043.1, WP_083058446.1, WP_083061599.1, WP_083061510.1, WP_083058409.1, WP_083059472.1, WP_083061507.1, WP_083057753.1, WP_083061532.1, WP_083061676.1, WP_083055616.1, WP_083058605.1, WP_083059094.1, WP_083060567.1, WP_083061447.1, WP_083057477.1, WP_083059459.1, WP_083060724.1, WP_083059145.1, WP_083055529.1, WP_083058266.1, WP_083054942.1, WP_083056987.1, WP_083059601.1, WP_083059831.1, WP_083062004.1, WP_083062063.1, WP_083057680.1, WP_083061699.1, WP_083061196.1, WP_083059639.1, WP_083057939.1, WP_083059177.1, WP_083061453.1, WP_083061600.1, WP_083059155.1, WP_083058574.1, WP_083058601.1, WP_083059646.1, WP_083060420.1, WP_083055617.1, WP_083054856.1, WP_083058460.1, WP_083062357.1, WP_083057160.1, WP_083056609.1, WP_083058591.1, WP_083056010.1, WP_083062321.1, WP_083056512.1, WP_083057394.1, WP_083056170.1, WP_083061126.1, WP_083057581.1, WP_083059356.1, WP_083054567.1, WP_083054569.1, WP_083057656.1, WP_083057658.1, WP_083061306.1, WP_083061767.1, WP_083055251.1, WP_083055769.1, WP_083057209.1, WP_083056240.1, WP_083061617.1, WP_083055630.1, WP_083057397.1, WP_083058767.1, WP_083061208.1, WP_083055622.1, WP_083055623.1, WP_083055624.1, WP_083055960.1, WP_083054498.1, WP_083059149.1, WP_083059147.1, WP_083056369.1, WP_083056365.1, WP_083060921.1, WP_083057587.1, WP_083058469.1, WP_083059517.1, WP_083057760.1, WP_083057761.1, WP_083059454.1, WP_083055355.1, WP_083057705.1, WP_083058357.1, WP_083058623.1, WP_083059542.1, WP_083061857.1, WP_083056324.1, WP_083058442.1, WP_083058444.1